Organism: Oceanobacillus profundus. Proteins placed by automatic annotation (unreviewed entries).

Member: 6-carboxytetrahydropterin synthase (EC 4.1.2.50). Genes: queD (D1B32_04015, A0A417YLK6)
  7,8-dihydroneopterin 3'-triphosphate + H2O = 6-carboxy-5,6,7,8-tetrahydropterin + triphosphate + acetaldehyde + 2 H(+) [RHEA:27966]
Member: 7-carboxy-7-deazaguanine synthase (EC 4.3.99.3). Genes: queE (D1B32_04020, A0A417YLR6)
  6-carboxy-5,6,7,8-tetrahydropterin + H(+) = 7-carboxy-7-carbaguanine + NH4(+) [RHEA:27974]
Member: 7-cyano-7-deazaguanine synthase (EC 6.3.4.20). Genes: queC (D1B32_03220, A0A417YLN7)
  7-carboxy-7-carbaguanine + NH4(+) + 2 ATP = 7-cyano-7-carbaguanine + 2 AMP + 2 diphosphate + 2 H(+) [RHEA:27982]

Pathway: 7-cyano-7-deazaguanine biosynthesis (purine metabolism) in Oceanobacillus profundus.
